Organism: Citrobacter koseri ATCC BAA-895. Proteins placed by automatic annotation (unreviewed entries).

Sub-pathway: glycine from L-threonine
Step 2 of 2: glycine C-acetyltransferase (EC 2.3.1.29). Genes: kbl (CKO_05077, A8ARK7)
  glycine + acetyl-CoA = (2S)-2-amino-3-oxobutanoate + CoA [RHEA:20736]

Pathway: L-threonine degradation via oxydo-reductase pathway (amino-acid degradation) in Citrobacter koseri ATCC BAA-895.
